16bestgem Dictyota dichotoma MALE: phosphatidylcholine acyl editing
Organism: Dictyota dichotoma
3 reactions and 39 genes.

1. Palmitate:CoA ligase (AMP-forming) (RXN-7904)
   a long-chain fatty acid + CoA + ATP → a long-chain fatty acyl-CoA + diphosphate + AMP  (cytosol)
   Genes: (D_dichotoma_M_contig119_1519_1) or (D_dichotoma_M_contig2055_6580_1 and D_dichotoma_M_contig1910_5834_1 and D_dichotoma_M_contig1042_445_1) or (D_dichotoma_M_contig574_16537_1) or (D_dichotoma_M_contig1822_5399_1 and D_dichotoma_M_contig91_19827_1 and D_dichotoma_M_contig2426_8304_1) or (D_dichotoma_M_contig657_17501_1) or (D_dichotoma_M_contig1344_2602_1) or (D_dichotoma_M_contig116_1304_1) or (D_dichotoma_M_contig2055_6580_1) or (D_dichotoma_M_contig5224_15715_1) or (D_dichotoma_M_contig1910_5834_1 and D_dichotoma_M_contig1042_445_1) or (D_dichotoma_M_contig278_9576_1) or (D_dichotoma_M_contig2050_6569_1)

2. 1-acyl-sn-glycero-3-phosphocholine acyltransferase (2.3.1.23-RXN)
   an acyl-CoA + a 2-lysophosphatidylcholine ⇌ a phosphatidylcholine + CoA  (cytosol)
   Genes: (D_dichotoma_M_contig1584_4049_1) or (D_dichotoma_M_contig518_15624_1) or (D_dichotoma_M_contig2871_9914_1 and D_dichotoma_M_contig1139_1157_1) or (D_dichotoma_M_contig693_17810_1) or (D_dichotoma_M_contig1712_4844_1 and D_dichotoma_M_contig43_13860_1 and D_dichotoma_M_contig1712_4843_1) or (D_dichotoma_M_contig1454_3326_1 and D_dichotoma_M_contig1396_2928_1) or (D_dichotoma_M_contig599_16843_1)

3. phospholipase A2 (PHOSPHOLIPASE-A2-RXN)
   a phosphatidylcholine + H2O → a 2-lysophosphatidylcholine + a fatty acid + H+  (cytosol)
   Genes: (D_dichotoma_M_contig36_12116_1) or (D_dichotoma_M_contig400_13171_1) or (D_dichotoma_M_contig450_14294_1) or (D_dichotoma_M_contig3146_10878_1) or (D_dichotoma_M_contig919_19920_1) or (D_dichotoma_M_contig1297_2254_1) or (D_dichotoma_M_contig1207_1674_1) or (D_dichotoma_M_contig448_14221_1 and D_dichotoma_M_contig448_14220_1) or (D_dichotoma_M_contig192_5871_1) or (D_dichotoma_M_contig1424_3118_1) or (D_dichotoma_M_contig48_14860_1) or (D_dichotoma_M_contig448_14221_1) or (D_dichotoma_M_contig1207_1674_1 and D_dichotoma_M_contig48_14860_1) or (D_dichotoma_M_contig448_14220_1) or (D_dichotoma_M_contig76_18434_1) or (D_dichotoma_M_contig422_13707_1)